Organism: Solanum tuberosum
Source: MapMan bin assignment (Mercator4 v7, UniTato)

Genes assigned to this bin (1):
- Soltu.DM.12G028880

MapMan bin: RNA biosynthesis > RNA polymerase III-dependent transcription > TFIIIc transcription factor complex > component *(TFC1/Tau95)
Identifier: 14.4.4.1
Parent bin: RNA biosynthesis > RNA polymerase III-dependent transcription > TFIIIc transcription factor complex
